Organism: Bradyrhizobium lablabi. Proteins placed by automatic annotation (unreviewed entries).

Sub-pathway: sulfite from sulfate
Step 1 of 3: sulfate adenylyltransferase (EC 2.7.7.4). Genes: cysD (CQ14_26000, A0A0R3MCL9)
  sulfate + ATP + H(+) = adenosine 5'-phosphosulfate + diphosphate [RHEA:18133]
Step 1 of 3: sulfate adenylyltransferase (EC 2.7.7.4); adenylyl-sulfate kinase (EC 2.7.1.25). Genes: cysC (CQ14_14575, A0A0R3M9S1), cysC (CQ14_25995, A0A0R3MBY4), cysC (SAMN05444159_2884, A0A1M6R622)
  sulfate + ATP + H(+) = adenosine 5'-phosphosulfate + diphosphate [RHEA:18133]
  adenosine 5'-phosphosulfate + ATP = 3'-phosphoadenylyl sulfate + ADP + H(+) [RHEA:24152]

Pathway: hydrogen sulfide biosynthesis (sulfur metabolism) in Bradyrhizobium lablabi.
